D-alanine biosynthesis in Cylindrospermopsis curvispora GIHE-G1

Class: Amino-acid biosynthesis. Proteins placed by automatic annotation (unreviewed entries).

Sub-pathway: D-alanine from L-alanine
Step 1 of 1: alanine racemase (EC 5.1.1.1). Genes: IAR63_04255 (A0A7H0F2L8)
  L-alanine = D-alanine [RHEA:20249]
